One subsystem of Path2Models BMID000000141130, a genome-scale metabolic model of Leuconostoc sp. (strain C2): 8 reactions and 10 genes.
The model assigns no subsystems; reactions are grouped by the KEGG pathway of their KEGG reaction, so a group may be only a fragment of its pathway. Arrows are two-way because the pipeline did not curate directions.

- D-xylulose 5-phosphate(2-) <=> D-ribulose 5-phosphate(2-) in the intracellular. D-Ribulose-5-phosphate 3-epimerase (EC 5.1.3.1), encoded by LGMK_00540 or MetaCyc_GHM6_110_MONOMER.
- H(+) + NADH(2-) + D-ribulose 5-phosphate(2-) <=> D-ribitol 5-phosphate(2-) + NAD(+) in the intracellular. D-Ribitol-5-phosphate:NAD+ 2-oxidoreductase (EC 1.1.1.137), encoded by LGMK_03550.
- H(+) + D-ribulose 5-phosphate(2-) + NADPH <=> D-ribitol 5-phosphate(2-) + NADP(+) in the intracellular. D-Ribitol-5-phosphate:NADP+ 2-oxidoreductase (EC 1.1.1.137), encoded by LGMK_03550.
- H(+) + NADH(2-) + 3-deoxy-D-glycero-hexo-2,5-diulosonate <=> 2-dehydro-3-deoxy-D-gluconate + NAD(+) in the intracellular. 2-Dehydro-3-deoxy-D-gluconate:NAD+ 5-oxidoreductase (EC 1.1.1.125, 1.1.1.127), encoded by LGMK_02010.
- L-arabinopyranose <=> L-Ribulose in the intracellular. L-Arabinose aldose-ketose-isomerase (EC 5.3.1.4), encoded by LGMK_09105.
- D-xylulose 5-phosphate(2-) <=> L-ribulose 5-phosphate(2-) in the intracellular. L-ribulose-5-phosphate 4-epimerase (EC 5.1.3.4), encoded by LGMK_09085 or MetaCyc_GHM6_1879_MONOMER.
- H(+) + diphosphate(3-) + UDP-D-glucose(2-) <=> H(+) + UTP (3-) + alpha-D-glucose 1-phosphate(2-) in the intracellular. UTP:alpha-D-glucose-1-phosphate uridylyltransferase (EC 2.7.7.9), encoded by LGMK_03780 or MetaCyc_GHM6_758_MONOMER.
- 4-(4-deoxy-alpha-D-gluc-4-enuronosyl)-D-galacturonate + Pectate <=> Pectate in the intracellular. (1->4)-alpha-D-galacturonan reducing-end-disaccharide-lyase (EC 4.2.2.2, 4.2.2.9), encoded by LGMK_05955.

Genes: LGMK_00540, MetaCyc_GHM6_110_MONOMER, LGMK_09105, LGMK_09085, MetaCyc_GHM6_1879_MONOMER, LGMK_03550, LGMK_03780, MetaCyc_GHM6_758_MONOMER, LGMK_05955, LGMK_02010

Subsystem: Pentose and glucuronate interconversions